UDP-N-acetyl-alpha-D-glucosamine biosynthesis in Citrus x clementina

Class: Nucleotide-sugar biosynthesis. Proteins placed by automatic annotation (unreviewed entries).

Sub-pathway: N-acetyl-alpha-D-glucosamine 1-phosphate from alpha-D-glucosamine 6-phosphate (route I)
Step 1 of 2: glucosamine-phosphate N-acetyltransferase (EC 2.3.1.4). Genes: CICLE_v10012817mg (V4SWL9)
  D-glucosamine 6-phosphate + acetyl-CoA = N-acetyl-D-glucosamine 6-phosphate + CoA + H(+) [RHEA:10292]
Step 2 of 2: phosphoacetylglucosamine mutase (EC 5.4.2.3). Genes: CICLE_v100311241mg (V4SQF7)
  N-acetyl-alpha-D-glucosamine 1-phosphate = N-acetyl-D-glucosamine 6-phosphate [RHEA:23804]

Not placed at a step:
Other members. Genes: CICLE_v10033598mg (V4THM8)
